AMP biosynthesis via de novo pathway in Caballeronia telluris

Class: Purine metabolism. Proteins placed by automatic annotation (unreviewed entries).

Sub-pathway: AMP from IMP
Step 1 of 2: adenylosuccinate synthase (EC 6.3.4.4). Genes: purA (AWB66_03113, A0A158IK21)
  IMP + L-aspartate + GTP = N(6)-(1,2-dicarboxyethyl)-AMP + GDP + phosphate + 2 H(+) [RHEA:15753]
Step 2 of 2: adenylosuccinate lyase (EC 4.3.2.2). Genes: AWB66_03718 (A0A158J277)
  (2S)-2-[5-amino-1-(5-phospho-beta-D-ribosyl)imidazole-4-carboxamido]succinate = 5-amino-1-(5-phospho-beta-D-ribosyl)imidazole-4-carboxamide + fumarate [RHEA:23920]
  N(6)-(1,2-dicarboxyethyl)-AMP = fumarate + AMP [RHEA:16853]
